Malonyl-CoA biosynthesis in Roseateles aquatilis

Class: Lipid metabolism. Proteins placed by automatic annotation (unreviewed entries).

Sub-pathway: malonyl-CoA from acetyl-CoA
Step 1 of 1: biotin carboxylase (EC 6.3.4.14). Genes: accC (CDN99_17495, A0A246J593)
  N(6)-biotinyl-L-lysyl-[protein] + hydrogencarbonate + ATP = N(6)-carboxybiotinyl-L-lysyl-[protein] + ADP + phosphate + H(+) [RHEA:13501]
Step 1 of 1: acetyl-CoA carboxytransferase (EC 2.1.3.15). Genes: accD (CDN99_24790, A0A246IV95), accA (CDN99_10520, A0A246JFY0)
  N(6)-carboxybiotinyl-L-lysyl-[protein] + acetyl-CoA = N(6)-biotinyl-L-lysyl-[protein] + malonyl-CoA [RHEA:54728]
